# Protein modification > glycosylation > N-linked glycosylation > oligosaccharyl transferase (OST) complex > component HAP6

Organism: Aquilegia oxysepala
Source: MapMan bin assignment (PLAZA 5.0)

Genes assigned to this bin (1):
- Aqoxy1G01842

Identifier: 18.1.1.5.6
Parent bin: Protein modification > glycosylation > N-linked glycosylation > oligosaccharyl transferase (OST) complex
